Pathway: Porphyrin metabolism - Pangasianodon hypophthalmus (striped catfish)
KEGG pathway phyp00860
Organism: Pangasianodon hypophthalmus (striped catfish) (Eukaryotes > Animals > Fishes > Siluriformes)
Derived from the reference map by orthology, which does not show that the pathway is active here.
Class: Metabolism > Metabolism of cofactors and vitamins

Porphyrins are a group of chemical compounds with the backbone ring structure consisting of four linked pyrrole units. Metal complexes of porphyrins, as well as those of corrinoids with the one-carbon shorter ring structure, play important biological roles. They include iron-containing heme, magnesium-containing chlorophyll, nickel-containing coenzyme F430 and cobalt-containing cobamide (such as vitamin B12 coenzyme) as shown in this map.

## Heme biosynthesis, animals and fungi, glycine => heme (module M00868, complete in this genome)
1. Glycine => 5-Aminolevulinate. Succinyl-CoA + Glycine <=> 5-Aminolevulinate + CoA + CO2 (R00830, EC 2.3.1.37). Catalysed by 5-aminolevulinate synthase: alas2 (113532067), alas1 (113537972).
2. 5-Aminolevulinate => Porphobilinogen. 2 5-Aminolevulinate <=> Porphobilinogen + 2 H2O (R00036, EC 4.2.1.24). Catalysed by porphobilinogen synthase: alad (113531079).
3. Porphobilinogen => Hydroxymethylbilane. 4 Porphobilinogen + H2O <=> Hydroxymethylbilane + 4 Ammonia (R00084, EC 2.5.1.61). Catalysed by hydroxymethylbilane synthase: hmbsa (113531371), hmbsb (113541385).
4. Hydroxymethylbilane => Uroporphyrinogen III. Hydroxymethylbilane <=> Uroporphyrinogen III + H2O (R03165, EC 4.2.1.75). Catalysed by uroporphyrinogen-III synthase: uros (113527253).
5. Uroporphyrinogen III => Coproporphyrinogen III. Uroporphyrinogen III <=> Coproporphyrinogen III + 4 CO2 (R03197, EC 4.1.1.37). Catalysed by uroporphyrinogen decarboxylase: urod (113543070).
6. Coproporphyrinogen III => Protoporphyrinogen IX. Coproporphyrinogen III + Oxygen <=> Protoporphyrinogen IX + 2 CO2 + 2 H2O (R03220, EC 1.3.3.3). Catalysed by coproporphyrinogen III oxidase: cpox (113535008).
7. Protoporphyrinogen IX => Protoporphyrin. Protoporphyrinogen IX + 3 Oxygen <=> Protoporphyrin + 3 Hydrogen peroxide (R03222, EC 1.3.3.4). Catalysed by protoporphyrinogen/coproporphyrinogen III oxidase: ppox (113524811).
8. Protoporphyrin => Heme. Protoporphyrin + Fe2+ <=> Heme + 2 H+ (R00310, EC 4.98.1.1). Catalysed by protoporphyrin/coproporphyrin ferrochelatase: fech (113535532).

## Heme biosynthesis, bacteria, glutamyl-tRNA => coproporphyrin III => heme (module M00926, partly present)
1. L-Glutamyl-tRNA(Glu) => (S)-4-Amino-5-oxopentanoate. Reaction R04109. No gene is listed for this step.
2. (S)-4-Amino-5-oxopentanoate => 5-Aminolevulinate. Reaction R02272. No gene is listed for this step.
3. 5-Aminolevulinate => Porphobilinogen. Reaction R00036 (alad), as in step 2 of module M00868.
4. Porphobilinogen => Hydroxymethylbilane. Reaction R00084 (hmbsa, hmbsb), as in step 3 of module M00868.
5. Hydroxymethylbilane => Uroporphyrinogen III. Reaction R03165 (uros), as in step 4 of module M00868.
6. Uroporphyrinogen III => Coproporphyrinogen III. Reaction R03197 (urod), as in step 5 of module M00868.
7. Coproporphyrinogen III => Coproporphyrin III. Coproporphyrinogen III + 3 Oxygen <=> Coproporphyrin III + 3 Hydrogen peroxide (R04178, EC 1.3.3.15). Catalysed by protoporphyrinogen/coproporphyrinogen III oxidase: ppox.
8. Coproporphyrin III => Fe-coproporphyrin III. Fe-coproporphyrin III + 2 H+ <=> Coproporphyrin III + Fe2+ (R11329, EC 4.99.1.9). Catalysed by protoporphyrin/coproporphyrin ferrochelatase: fech.
9. Fe-coproporphyrin III => Heme. Reaction R11522. No gene is listed for this step.

## Further reactions
- L-Glutamate => L-Glutamyl-tRNA(Glu). tRNA(Glu) + L-Glutamate + ATP <=> L-Glutamyl-tRNA(Glu) + Diphosphate + AMP (R05578, EC 6.1.1.17). Catalysed by bifunctional glutamyl/prolyl-tRNA synthetase: eprs1 (113538674).
- Cob(II)yrinate a,c diamide => Adenosyl cobyrinate a,c diamide. 2 ATP + 2 Cob(II)yrinate a,c diamide + [Reduced NADPH---hemoprotein reductase] <=> 2 Triphosphate + 2 Adenosyl cobyrinate a,c diamide + [Oxidized NADPH---hemoprotein reductase] (R12184, EC 2.5.1.17). Catalysed by cob(I)alamin adenosyltransferase: mmab (113524971).
- Cob(I)yrinate a,c diamide => Adenosyl cobyrinate a,c diamide. Cob(I)yrinate a,c diamide + ATP <=> Adenosyl cobyrinate a,c diamide + Triphosphate (R05220, EC 2.5.1.17). Catalysed by cob(I)alamin adenosyltransferase: mmab.
- Uroporphyrinogen I => Coproporphyrinogen I. Uroporphyrinogen I <=> Coproporphyrinogen I + 4 CO2 (R04972, EC 4.1.1.37). Catalysed by uroporphyrinogen decarboxylase: urod.
- Heme <=> Biliverdin + Fe2+. Heme + 3 [Reduced NADPH---hemoprotein reductase] + 3 Oxygen <=> Biliverdin + CO + Fe2+ + 3 [Oxidized NADPH---hemoprotein reductase] + 3 H2O (R00311, EC 1.14.14.18). Catalysed by heme oxygenase 1: hmox1a (113528249), 113538311; heme oxygenase 2: hmox2b (113528023).
- Fe2+ => Fe3+. Oxygen + 4 Fe2+ + 4 H+ <=> 4 Fe3+ + 2 H2O (R00078, EC 1.16.3.1). Catalysed by ferritin heavy chain: fth1a (113524048), 113525292, 113525293; ceruloplasmin: cp (113537249); hephaestin: 113541141, 113541323, hephl1b (113543477); frataxin: fxn (113535331).
- Biliverdin => Bilirubin. Bilirubin + NAD+ <=> Biliverdin + NADH + H+ (R02391, EC 1.3.1.24). Catalysed by biliverdin reductase: blvra (113540050); biliverdin reductase / flavin reductase: blvrb (113526426).
- Bilirubin => Bilirubin beta-diglucuronide. 2 UDP-glucuronate + Bilirubin <=> 2 UDP + Bilirubin beta-diglucuronide (R02389, EC 2.4.1.17). Catalysed by glucuronosyltransferase: 113525355, 113525880, 113528030, 113531294, 113531432, ugt5e1 (113534863), 113535586.
- Bilirubin beta-diglucuronide => D-Urobilinogen. Bilirubin beta-diglucuronide + 2 H2O + 3 Reduced acceptor <=> D-Urobilinogen + 2 D-Glucuronate + 3 Acceptor (R04979, EC 3.2.1.31). Catalysed by beta-glucuronidase: gusb (113531151).
- Biliverdin => Bilirubin. Bilirubin + NADP+ <=> Biliverdin + NADPH + H+ (R02393, EC 1.3.1.24). Catalysed by biliverdin reductase: blvra; biliverdin reductase / flavin reductase: blvrb.
- Heme => Cytochrome c. Cytochrome c <=> Apocytochrome c + Heme (R02480, EC 4.4.1.17). Catalysed by cytochrome c heme-lyase: 113534127, 113539254.
- Heme => Heme O. Heme + H2O + trans,trans-Farnesyl diphosphate <=> Heme O + Diphosphate (R07411, EC 2.5.1.141). Catalysed by heme o synthase: cox10 (113527748).
- Heme O => Heme A. Heme O + H2O + 2 Acceptor <=> Heme A + 2 Reduced acceptor (R07412, EC 1.17.99.9). Catalysed by heme a synthase: cox15 (113544435).
- Cob(I)alamin => Cobamide coenzyme. ATP + Cob(I)alamin <=> Triphosphate + Cobamide coenzyme (R01492, EC 2.5.1.17). Catalysed by cob(I)alamin adenosyltransferase: mmab.
- Cobinamide => Adenosyl cobinamide. ATP + Cobinamide <=> Triphosphate + Adenosyl cobinamide (R07268, EC 2.5.1.17). Catalysed by cob(I)alamin adenosyltransferase: mmab.

## Modules complete in this genome
- Heme biosynthesis, animals and fungi, glycine => heme (M00868)
